Organism: Dioscorea dumetorum
Source: MapMan bin assignment (PLAZA 5.0)

Genes assigned to this bin (1):
- DDU274G0500

MapMan bin: RNA biosynthesis > transcriptional regulation > transcriptional repression > PPD-KIX repressor complex > component PEAPOD
Identifier: 15.5.51.7.1
Parent bin: RNA biosynthesis > transcriptional regulation > transcriptional repression > PPD-KIX repressor complex
